A KEGG organism pathway
Organism: Scleropages formosus (Asian bonytongue) (Eukaryotes > Animals > Fishes > other Teleostei)
Derived from the reference map by orthology, which does not show that the pathway is active here.

## Reaction sequence 1 (genes listed for only part of it)
1) GTP => Formamidopyrimidine nucleoside triphosphate. GTP + H2O <=> Formamidopyrimidine nucleoside triphosphate (R00428, EC 3.5.4.16). Catalysed by GTP cyclohydrolase IA: gch1 (108919374), gch2 (108931478), 108942626.
2) Formamidopyrimidine nucleoside triphosphate => 2,5-Diaminopyrimidine nucleoside triphosphate. Formamidopyrimidine nucleoside triphosphate + H2O <=> 2,5-Diaminopyrimidine nucleoside triphosphate + Formate (R05046, EC 3.5.4.16). Catalysed by GTP cyclohydrolase IA: gch1, gch2, 108942626.
3) 2,5-Diaminopyrimidine nucleoside triphosphate <=> 2,5-Diamino-6-(5'-triphosphoryl-3',4'-trihydroxy-2'-oxopentyl)-amino-4-oxopyrimidine (R05048, EC 3.5.4.16). Catalysed by GTP cyclohydrolase IA: gch1, gch2, 108942626.
4) 2,5-Diamino-6-(5'-triphosphoryl-3',4'-trihydroxy-2'-oxopentyl)-amino-4-oxopyrimidine => 7,8-Dihydroneopterin 3'-triphosphate. 7,8-Dihydroneopterin 3'-triphosphate + H2O <=> 2,5-Diamino-6-(5'-triphosphoryl-3',4'-trihydroxy-2'-oxopentyl)-amino-4-oxopyrimidine (R04639, EC 3.5.4.16). Catalysed by GTP cyclohydrolase IA: gch1, gch2, 108942626.
5) 7,8-Dihydroneopterin 3'-triphosphate => 6-Pyruvoyltetrahydropterin. 7,8-Dihydroneopterin 3'-triphosphate <=> 6-Pyruvoyltetrahydropterin + Triphosphate (R04286, EC 4.2.3.12). Catalysed by 6-pyruvoyltetrahydropterin/6-carboxytetrahydropterin synthase: pts (108939835).
6) 6-Pyruvoyltetrahydropterin => Tetrahydrobiopterin. Reaction R08208. No gene is listed for this step.

## Reaction sequence 2
1) GTP => (8S)-3',8-Cyclo-7,8-dihydroguanosine 5'-triphosphate. GTP + S-Adenosyl-L-methionine + Reduced acceptor <=> (8S)-3',8-Cyclo-7,8-dihydroguanosine 5'-triphosphate + 5'-Deoxyadenosine + L-Methionine + Acceptor (R09394, EC 4.1.99.22). Catalysed by GTP 3',8-cyclase / cyclic pyranopterin monophosphate synthase: mocs1 (108939796).
2) (8S)-3',8-Cyclo-7,8-dihydroguanosine 5'-triphosphate => Precursor Z. (8S)-3',8-Cyclo-7,8-dihydroguanosine 5'-triphosphate + H2O <=> Precursor Z + Diphosphate (R11372, EC 4.6.1.17). Catalysed by GTP 3',8-cyclase / cyclic pyranopterin monophosphate synthase: mocs1.
3) Precursor Z => Molybdopterin. Precursor Z + 2 Thiocarboxy-[sulfur-carrier protein] <=> Molybdopterin + 2 Sulfur-carrier protein (R09395, EC 2.8.1.12). Catalysed by molybdopterin synthase catalytic subunit: 108925019.
4) Molybdopterin => Adenylated molybdopterin. ATP + Molybdopterin <=> Diphosphate + Adenylated molybdopterin (R09726, EC 2.7.7.75). Catalysed by gephyrin: gphnb (108924093).
5) Adenylated molybdopterin => Molybdoenzyme molybdenum cofactor. Adenylated molybdopterin + Molybdate <=> Molybdoenzyme molybdenum cofactor + AMP + H2O (R09735, EC 2.10.1.1). Catalysed by gephyrin: gphnb.

## Further reactions
  7,8-Dihydroneopterin 3'-triphosphate => 7,8-Dihydroneopterin. 7,8-Dihydroneopterin 3'-triphosphate + 3 H2O <=> 7,8-Dihydroneopterin + 3 Orthophosphate (R04620, EC 3.1.3.1). Catalysed by alkaline phosphatase: alpi.1 (108937240).
  Dihydropteroate => Dihydrofolate. ATP + Dihydropteroate + L-Glutamate <=> ADP + Orthophosphate + Dihydrofolate (R02237, EC 6.3.2.17). Catalysed by folylpolyglutamate synthase: fpgs (108922632), 108938037.
  7,8-Dihydroneopterin 3'-triphosphate => 6-Carboxy-5,6,7,8-tetrahydropterin. 7,8-Dihydroneopterin 3'-triphosphate + H2O <=> 6-Carboxy-5,6,7,8-tetrahydropterin + Acetaldehyde + Triphosphate (R09959, EC 4.1.2.50). Catalysed by 6-pyruvoyltetrahydropterin/6-carboxytetrahydropterin synthase: pts.
  Tetrahydrofolate <=> THF-L-glutamate. ATP + Tetrahydrofolate + L-Glutamate <=> ADP + Orthophosphate + THF-L-glutamate (R00942, EC 6.3.2.17). Catalysed by folylpolyglutamate synthase: fpgs, 108938037.
  6-Pyruvoyltetrahydropterin => 6-Lactoyl-5,6,7,8-tetrahydropterin. 6-Lactoyl-5,6,7,8-tetrahydropterin + NADP+ <=> 6-Pyruvoyltetrahydropterin + NADPH + H+ (R04285, EC 1.1.1.184, 1.1.1.21). Catalysed by aldehyde reductase: 108920995, 108931984; carbonyl reductase 1: cbr1l (108924735), cbr1 (108938298).
  Tetrahydrobiopterin => 4a-Hydroxytetrahydrobiopterin. L-Phenylalanine + Tetrahydrobiopterin + Oxygen <=> L-Tyrosine + 4a-Hydroxytetrahydrobiopterin (R07211, EC 1.14.16.1). Catalysed by phenylalanine-4-hydroxylase: pah (108931648).
  4a-Hydroxytetrahydrobiopterin => Dihydrobiopterin. 4a-Hydroxytetrahydrobiopterin <=> Dihydrobiopterin + H2O (R04734, EC 4.2.1.96). Catalysed by 4a-hydroxytetrahydrobiopterin dehydratase: 108929751, pcbd1 (108932792).
  Dihydrobiopterin <=> Tetrahydrobiopterin. Dihydrobiopterin + NADH + H+ <=> Tetrahydrobiopterin + NAD+ (R01793, EC 1.5.1.34). Catalysed by dihydropteridine reductase: qdpr (108924403).
  Tetrahydrobiopterin => 4a-Hydroxytetrahydrobiopterin. L-Tryptophan + Tetrahydrobiopterin + Oxygen <=> 5-Hydroxy-L-tryptophan + 4a-Hydroxytetrahydrobiopterin (R07213, EC 1.14.16.4). Catalysed by tryptophan 5-monooxygenase: tph2 (108936426), 108941264, 108942210.
  Dihydrobiopterin <=> Tetrahydrobiopterin. Dihydrobiopterin + NADPH + H+ <=> Tetrahydrobiopterin + NADP+ (R01794, EC 1.5.1.34). Catalysed by dihydropteridine reductase: qdpr.
  Sepiapterin => 7,8-Dihydrobiopterin. 7,8-Dihydrobiopterin + NADP+ <=> Sepiapterin + NADPH + H+ (R02975, EC 1.1.1.184). Catalysed by carbonyl reductase 1: cbr1l, cbr1.
  6-(1'-Hydroxy-2'-oxopropyl)-tetrahydropterin => Tetrahydrobiopterin. Tetrahydrobiopterin + NADP+ <=> 6-(1'-Hydroxy-2'-oxopropyl)-tetrahydropterin + NADPH + H+ (R11764, EC 1.1.1.21). Catalysed by aldehyde reductase: 108920995, 108931984.
  Molybdoenzyme molybdenum cofactor => Thio-molybdenum cofactor. Molybdoenzyme molybdenum cofactor + L-Cysteine + Reduced acceptor + H+ <=> Thio-molybdenum cofactor + L-Alanine + H2O + Acceptor (R11583, EC 2.8.1.9). Catalysed by molybdenum cofactor sulfurtransferase: mocos (108923697).
  THF-polyglutamate <=> THF-polyglutamate. ATP + THF-polyglutamate(n) + L-Glutamate <=> ADP + Orthophosphate + THF-polyglutamate(n+1) (R04241, EC 6.3.2.17). Catalysed by folylpolyglutamate synthase: fpgs, 108938037.
  THF-polyglutamate => Tetrahydrofolate. THF-polyglutamate + (n-1) H2O <=> Tetrahydrofolate + (n-1) L-Glutamate (R04242, EC 3.4.19.9). Catalysed by gamma-glutamyl hydrolase: ggh (108929602), 108931250, gghl (108940349).

The pathway described above: Folate biosynthesis - Scleropages formosus (Asian bonytongue)
KEGG pathway sfm00790
Class: Metabolism > Metabolism of cofactors and vitamins

## Modules complete in this genome
  Tetrahydrobiopterin biosynthesis, GTP => BH4 (M00842)
  Molybdenum cofactor biosynthesis, GTP => molybdenum cofactor (M00880)
